RNA biosynthesis > RNA polymerase II-dependent transcription > transcription initiation > TFIIh basal transcription factor complex > core module
Eragrostis curvula, MapMan bin assignment (PLAZA 5.0)

Identifier: 15.3.3.5.1
Parent bin: RNA biosynthesis > RNA polymerase II-dependent transcription > transcription initiation > TFIIh basal transcription factor complex
Child terms with annotated genes: RNA biosynthesis > RNA polymerase II-dependent transcription > transcription initiation > TFIIh basal transcription factor complex > core module > component RAD3/XPD (1); RNA biosynthesis > RNA polymerase II-dependent transcription > transcription initiation > TFIIh basal transcription factor complex > core module > component SSL1 (1); RNA biosynthesis > RNA polymerase II-dependent transcription > transcription initiation > TFIIh basal transcription factor complex > core module > component SSL2/XPB (3); RNA biosynthesis > RNA polymerase II-dependent transcription > transcription initiation > TFIIh basal transcription factor complex > core module > component TFB1 (3); RNA biosynthesis > RNA polymerase II-dependent transcription > transcription initiation > TFIIh basal transcription factor complex > core module > component TFB2 (2); RNA biosynthesis > RNA polymerase II-dependent transcription > transcription initiation > TFIIh basal transcription factor complex > core module > component TFB4 (1); RNA biosynthesis > RNA polymerase II-dependent transcription > transcription initiation > TFIIh basal transcription factor complex > core module > component TFB5 (7)

RNA biosynthesis > RNA polymerase II-dependent transcription > transcription initiation > TFIIh basal transcription factor complex > core module > component RAD3/XPD (1):
EJB05_33943

RNA biosynthesis > RNA polymerase II-dependent transcription > transcription initiation > TFIIh basal transcription factor complex > core module > component SSL1 (1):
EJB05_38808

RNA biosynthesis > RNA polymerase II-dependent transcription > transcription initiation > TFIIh basal transcription factor complex > core module > component SSL2/XPB (3):
EJB05_17360 EJB05_48115 EJB05_55257

RNA biosynthesis > RNA polymerase II-dependent transcription > transcription initiation > TFIIh basal transcription factor complex > core module > component TFB1 (3):
EJB05_05961, EJB05_09189, EJB05_09210

RNA biosynthesis > RNA polymerase II-dependent transcription > transcription initiation > TFIIh basal transcription factor complex > core module > component TFB2 (2):
EJB05_40162 EJB05_40199

RNA biosynthesis > RNA polymerase II-dependent transcription > transcription initiation > TFIIh basal transcription factor complex > core module > component TFB4 (1):
EJB05_25381

RNA biosynthesis > RNA polymerase II-dependent transcription > transcription initiation > TFIIh basal transcription factor complex > core module > component TFB5 (7):
EJB05_34454, EJB05_54954, EJB05_34456, EJB05_54953, EJB05_54951, EJB05_34455, EJB05_36690
